Organism: Coffea canephora
Source: MapMan bin assignment (PLAZA 5.0)

Complex (6):
Cc04_g16410, Cc05_g09930, Cc06_g12480, Cc09_g02010, Cc10_g04190, Cc11_g16910

Complex (8):
Cc01_g15890, Cc01_g17500, Cc09_g08490, Cc01_g08780, Cc04_g03050, Cc09_g06610, Cc10_g12590, Cc03_g03590

Assembly and maintenance (6):
Cc07_g02300, Cc01_g00990, Cc02_g35130, Cc06_g09380, Cc00_g04840, Cc09_g04620

MapMan bin: Photosynthesis > photophosphorylation > photosystem I
Identifier: 1.1.4
Parent bin: Photosynthesis > photophosphorylation
Child terms with annotated genes: Photosynthesis > photophosphorylation > photosystem I > LHC-I complex (6); Photosynthesis > photophosphorylation > photosystem I > PS-I complex (8); Photosynthesis > photophosphorylation > photosystem I > assembly and maintenance (6)
